(R)-mevalonate biosynthesis in Anhinga anhinga

Class: Metabolic intermediate biosynthesis. Proteins placed by automatic annotation (unreviewed entries).

Sub-pathway: (R)-mevalonate from acetyl-CoA
Step 2 of 3: hydroxymethylglutaryl-CoA synthase (EC 2.3.3.10). Genes: Hmgcs2 (ANHANH_R00222, A0A851Q5J7), Hmgcs1 (ANHANH_R12522, A0A851Q817)
  acetoacetyl-CoA + acetyl-CoA + H2O = (3S)-3-hydroxy-3-methylglutaryl-CoA + CoA + H(+) [RHEA:10188]
Step 3 of 3: hydroxymethylglutaryl-CoA reductase (NADPH) (EC 1.1.1.34). Genes: Hmgcr (ANHANH_R14217, A0A851Q676)
  (R)-mevalonate + 2 NADP(+) + CoA = (3S)-3-hydroxy-3-methylglutaryl-CoA + 2 NADPH + 2 H(+) [RHEA:15989]
